Organism: Halomonas elongata DSM 2581. Proteins placed by automatic annotation (unreviewed entries).

Sub-pathway: FMN from riboflavin (ATP route)
Step 1 of 1: riboflavin kinase (EC 2.7.1.26); FAD synthase (EC 2.7.7.2). Genes: ribF (HELO_1316, E1V5T7)
  riboflavin + ATP = FMN + ADP + H(+) [RHEA:14357]
  FMN + ATP + H(+) = FAD + diphosphate [RHEA:17237]

Pathway: FMN biosynthesis (cofactor biosynthesis) in Halomonas elongata DSM 2581.
